Organism: Brachypodium distachyon
Source: MapMan bin assignment (PLAZA 5.0)

Genes assigned to this bin (2):
- LOC100840300 (serine/threonine-protein kinase STY13)
- LOC100823578 (serine/threonine-protein kinase STY13)

MapMan bin: External stimuli response > carbon dioxide > sensing and signalling > signal transducer kinase (CBC)
Identifier: 26.2.1.4
Parent bin: External stimuli response > carbon dioxide > sensing and signalling
